Pathway: Arginine and proline metabolism - Spiractinospora alimapuensis
KEGG pathway saiu00330
Organism: Spiractinospora alimapuensis (Prokaryotes > Bacteria > Actinomycetota > Spiractinospora)
Genes are placed on KEGG's reference pathway by orthology. The organism may not use every step.
Class: Metabolism > Amino acid metabolism

Proline metabolism (module M00972, complete in this genome):
Step 1: L-Ornithine <=> L-Glutamate 5-semialdehyde. L-Ornithine + 2-Oxoglutarate <=> L-Glutamate 5-semialdehyde + L-Glutamate (R00667, EC 2.6.1.13). Catalysed by ornithine--oxo-acid transaminase: rocD (J4H86_26115).
Step 2: L-Glutamate 5-semialdehyde <=> (S)-1-Pyrroline-5-carboxylate. L-Glutamate 5-semialdehyde <=> (S)-1-Pyrroline-5-carboxylate + H2O (R03314). Non-enzymatic.
Step 3: (S)-1-Pyrroline-5-carboxylate <=> L-Proline. L-Proline + NAD+ <=> (S)-1-Pyrroline-5-carboxylate + NADH + H+ (R01248, EC 1.5.1.2). Catalysed by pyrroline-5-carboxylate reductase: J4H86_19270. Alternatively: L-Proline + NADP+ <=> (S)-1-Pyrroline-5-carboxylate + NADPH + H+ (R01251, EC 1.5.1.2). Catalysed by pyrroline-5-carboxylate reductase: J4H86_19270.
Step 4: L-Proline => (S)-1-Pyrroline-5-carboxylate. L-Proline + Quinone <=> (S)-1-Pyrroline-5-carboxylate + Hydroquinone (R01253, EC 1.5.5.2). Catalysed by proline dehydrogenase: J4H86_13280, J4H86_21890; RHH-type transcriptional regulator, proline utilization regulon repressor / proline dehydrogenase / delta 1-pyrroline-5-carboxylate dehydrogenase: J4H86_03305.

Proline biosynthesis, glutamate => proline (module M00015, complete in this genome):
Step 1: L-Glutamate => L-Glutamyl 5-phosphate. ATP + L-Glutamate <=> ADP + L-Glutamyl 5-phosphate (R00239, EC 2.7.2.11). Catalysed by glutamate 5-kinase: J4H86_24875.
Step 2: L-Glutamyl 5-phosphate => L-Glutamate 5-semialdehyde. L-Glutamate 5-semialdehyde + Orthophosphate + NADP+ <=> L-Glutamyl 5-phosphate + NADPH + H+ (R03313, EC 1.2.1.41). Catalysed by glutamate-5-semialdehyde dehydrogenase: J4H86_24915.
Step 3: L-Glutamate 5-semialdehyde <=> (S)-1-Pyrroline-5-carboxylate. L-Glutamate 5-semialdehyde <=> (S)-1-Pyrroline-5-carboxylate + H2O (R03314). Non-enzymatic.
Step 4: (S)-1-Pyrroline-5-carboxylate <=> L-Proline. Reaction R01251 (J4H86_19270), as in step 3 of module M00972.

Further reactions:
S-Adenosylmethioninamine + Putrescine => Spermidine. S-Adenosylmethioninamine + Putrescine <=> 5'-Methylthioadenosine + Spermidine (R01920, EC 2.5.1.16). Catalysed by spermidine synthase: J4H86_06765.
N4-Acetylaminobutanal => 4-Acetamidobutanoate. N4-Acetylaminobutanal + NAD+ + H2O <=> 4-Acetamidobutanoate + NADH + H+ (R05050, EC 1.2.1.3). Catalysed by aldehyde dehydrogenase (NAD+): J4H86_09450, J4H86_26810.
L-Glutamate 5-semialdehyde => L-Glutamate. L-Glutamate 5-semialdehyde + NADP+ + H2O <=> L-Glutamate + NADPH + H+ (R13148, EC 1.2.1.88). Catalysed by 1-pyrroline-5-carboxylate dehydrogenase: pruA (J4H86_12050); RHH-type transcriptional regulator, proline utilization regulon repressor / proline dehydrogenase / delta 1-pyrroline-5-carboxylate dehydrogenase: J4H86_03305.
L-Arginine => L-Ornithine. L-Arginine + H2O <=> L-Ornithine + Urea (R00551, EC 3.5.3.1). Catalysed by arginase: J4H86_11925.
4-Guanidinobutanamide => 4-Guanidinobutanoate. 4-Guanidinobutanamide + H2O <=> 4-Guanidinobutanoate + Ammonia (R03180, EC 3.5.1.4). Catalysed by amidase: J4H86_03690, J4H86_15990, J4H86_24590, J4H86_24700.
4-Aminobutyraldehyde => 4-Aminobutanoate. 4-Aminobutyraldehyde + NADP+ + H2O <=> 4-Aminobutanoate + NADPH + H+ (R01986, EC 1.2.1.3). Catalysed by aldehyde dehydrogenase (NAD+): J4H86_09450, J4H86_26810.
4-Aminobutyraldehyde => 4-Aminobutanoate. 4-Aminobutyraldehyde + NAD+ + H2O <=> 4-Aminobutanoate + NADH + H+ (R02549, EC 1.2.1.3). Catalysed by aldehyde dehydrogenase (NAD+): J4H86_09450, J4H86_26810.
Creatinine <=> Creatine. Creatinine + H2O <=> Creatine (R01884, EC 3.5.2.10). Catalysed by creatinine amidohydrolase: J4H86_02805.
Creatinine => N-Methylhydantoin. Creatinine + H2O <=> N-Methylhydantoin + Ammonia (R02922, EC 3.5.4.21). Catalysed by cytosine/creatinine deaminase: J4H86_05580.
N-Methylhydantoin <=> N-Carbamoylsarcosine. ATP + N-Methylhydantoin + 2 H2O <=> ADP + Orthophosphate + N-Carbamoylsarcosine (R03187, EC 3.5.2.14). Catalysed by N-methylhydantoinase A: J4H86_08145, J4H86_10935; N-methylhydantoinase B: J4H86_08140, J4H86_10930.
L-Glutamate 5-semialdehyde => L-Glutamate. L-Glutamate 5-semialdehyde + NAD+ + H2O <=> L-Glutamate + NADH + H+ (R00245, EC 1.2.1.88). Catalysed by 1-pyrroline-5-carboxylate dehydrogenase: pruA; RHH-type transcriptional regulator, proline utilization regulon repressor / proline dehydrogenase / delta 1-pyrroline-5-carboxylate dehydrogenase: J4H86_03305.
(S)-1-Pyrroline-5-carboxylate => L-Glutamate. (S)-1-Pyrroline-5-carboxylate + NAD+ + 2 H2O <=> L-Glutamate + NADH + H+ (R00707, EC 1.2.1.88). Catalysed by 1-pyrroline-5-carboxylate dehydrogenase: pruA; RHH-type transcriptional regulator, proline utilization regulon repressor / proline dehydrogenase / delta 1-pyrroline-5-carboxylate dehydrogenase: J4H86_03305.
L-1-Pyrroline-3-hydroxy-5-carboxylate => Hydroxyproline. Hydroxyproline + NAD+ <=> L-1-Pyrroline-3-hydroxy-5-carboxylate + NADH + H+ (R03291, EC 1.5.1.2). Catalysed by pyrroline-5-carboxylate reductase: J4H86_19270.
L-1-Pyrroline-3-hydroxy-5-carboxylate => Hydroxyproline. Hydroxyproline + NADP+ <=> L-1-Pyrroline-3-hydroxy-5-carboxylate + NADPH + H+ (R03293, EC 1.5.1.2). Catalysed by pyrroline-5-carboxylate reductase: J4H86_19270.
L-4-Hydroxyglutamate semialdehyde => L-erythro-4-Hydroxyglutamate. L-erythro-4-Hydroxyglutamate + NADH + H+ <=> L-4-Hydroxyglutamate semialdehyde + NAD+ + H2O (R05051, EC 1.2.1.88). Catalysed by 1-pyrroline-5-carboxylate dehydrogenase: pruA; RHH-type transcriptional regulator, proline utilization regulon repressor / proline dehydrogenase / delta 1-pyrroline-5-carboxylate dehydrogenase: J4H86_03305.
L-erythro-4-Hydroxyglutamate => (4R)-4-Hydroxy-2-oxoglutarate. L-erythro-4-Hydroxyglutamate + 2-Oxoglutarate <=> (4R)-4-Hydroxy-2-oxoglutarate + L-Glutamate (R05052, EC 2.6.1.1). Catalysed by aspartate aminotransferase: J4H86_09720, J4H86_19555.
L-1-Pyrroline-3-hydroxy-5-carboxylate => L-erythro-4-Hydroxyglutamate. L-1-Pyrroline-3-hydroxy-5-carboxylate + NAD+ + 2 H2O <=> L-erythro-4-Hydroxyglutamate + NADH + H+ (R04444, EC 1.2.1.88). Catalysed by 1-pyrroline-5-carboxylate dehydrogenase: pruA; RHH-type transcriptional regulator, proline utilization regulon repressor / proline dehydrogenase / delta 1-pyrroline-5-carboxylate dehydrogenase: J4H86_03305.
L-1-Pyrroline-3-hydroxy-5-carboxylate => L-erythro-4-Hydroxyglutamate. L-1-Pyrroline-3-hydroxy-5-carboxylate + NADP+ + 2 H2O <=> L-erythro-4-Hydroxyglutamate + NADPH + H+ (R04445, EC 1.2.1.88). Catalysed by 1-pyrroline-5-carboxylate dehydrogenase: pruA; RHH-type transcriptional regulator, proline utilization regulon repressor / proline dehydrogenase / delta 1-pyrroline-5-carboxylate dehydrogenase: J4H86_03305.
L-Proline <=> D-Proline (R01255, EC 5.1.1.4). Catalysed by proline racemase: J4H86_06830.
Peptide => L-Proline. Peptide + H2O <=> L-Proline + Peptide (R00135, EC 3.4.11.5). Catalysed by proline iminopeptidase: pip (J4H86_01940), pip (J4H86_06160).

Modules complete in this genome:
Proline biosynthesis, glutamate => proline (M00015)
Proline degradation, proline => glutamate (M00970)
Proline metabolism (M00972)
